L-tryptophan biosynthesis in Halovenus carboxidivorans

Class: Amino-acid biosynthesis. Proteins placed by automatic annotation (unreviewed entries).

Sub-pathway: L-tryptophan from chorismate
Step 1 of 5: anthranilate synthase (EC 4.1.3.27). Genes: pabB (GRX03_14800, A0A6B0T3M1), trpE (GRX03_11780, A0A6B0TGH0)
  chorismate + L-glutamine = anthranilate + pyruvate + L-glutamate + H(+) [RHEA:21732]
Step 2 of 5: anthranilate phosphoribosyltransferase (EC 2.4.2.18). Genes: trpD (GRX03_11790, A0A6B0TAL6)
  N-(5-phospho-beta-D-ribosyl)anthranilate + diphosphate = 5-phospho-alpha-D-ribose 1-diphosphate + anthranilate [RHEA:11768]
Step 3 of 5: phosphoribosylanthranilate isomerase (EC 5.3.1.24). Genes: trpF (GRX03_11785, A0A6B0TBJ6)
  N-(5-phospho-beta-D-ribosyl)anthranilate = 1-(2-carboxyphenylamino)-1-deoxy-D-ribulose 5-phosphate [RHEA:21540]
Step 4 of 5: indole-3-glycerol-phosphate synthase (EC 4.1.1.48). Genes: trpC (GRX03_10875, A0A6B0TB26)
  1-(2-carboxyphenylamino)-1-deoxy-D-ribulose 5-phosphate + H(+) = (1S,2R)-1-C-(indol-3-yl)glycerol 3-phosphate + CO2 + H2O [RHEA:23476]
Step 5 of 5: tryptophan synthase (EC 4.2.1.20). Genes: trpB (GRX03_14265, A0A6B0T3X5), trpA (GRX03_10885, A0A6B0T9R9), trpB (GRX03_10880, A0A6B0TA32)
  (1S,2R)-1-C-(indol-3-yl)glycerol 3-phosphate + L-serine = D-glyceraldehyde 3-phosphate + L-tryptophan + H2O [RHEA:10532]

Not placed at a step:
Member: isochorismate synthase (EC 5.4.4.2). Genes: GRX03_06960 (A0A6B0T0I9)
  chorismate = isochorismate [RHEA:18985]
